# Sphingolipid metabolism - Psychromonas ingrahamii
KEGG pathway pin00600
Organism: Psychromonas ingrahamii (Prokaryotes > Bacteria > other Gammaproteobacteria > Psychromonas)
Projected from a reference pathway through KEGG orthologs, so not all of it need apply to this organism.
Class: Metabolism > Lipid metabolism

## Reactions
  Digalactosylceramide => Galactosylceramide. Digalactosylceramide + H2O <=> Galactosylceramide + D-Galactose (R04019, EC 3.2.1.22). Catalysed by alpha-galactosidase: Ping_2014.
  Lactosylceramide => Glucosylceramide. Lactosylceramide + H2O <=> Glucosylceramide + D-Galactose (R03355, EC 3.2.1.23). Catalysed by beta-galactosidase: Ping_2019.
  alpha-D-Galactosyl-(1->4)-beta-D-galactosyl-(1->4)-beta-D-glucosyl-(1<->1)-ceramide => Lactosylceramide. alpha-D-Galactosyl-(1->4)-beta-D-galactosyl-(1->4)-beta-D-glucosyl-(1<->1)-ceramide + H2O <=> D-Galactose + Lactosylceramide (R03618, EC 3.2.1.22). Catalysed by alpha-galactosidase: Ping_2014.
